Organism: Loigolactobacillus backii TMW 1.1989, genome GCF_001663675.1 (Bacilli); 8 of 11 orthologous groups of one pathway present.

- Upp, Uracil phosphoribosyltransferase (COG0035; EC 2.4.2.9): AYR53_RS10840 (WP_068225114.1, 209 aa)
  UMP + diphosphate = 5-phospho-alpha-D-ribose 1-diphosphate + uracil
- PyrR, Uracil phosphoribosyltransferase (COG2065; EC 2.4.2.9): AYR53_RS09265 (WP_068226217.1, 179 aa)
  UMP + diphosphate = 5-phospho-alpha-D-ribose 1-diphosphate + uracil
- Udk, Uridine kinase (COG0572; EC 2.7.1.48): AYR53_RS08235 (WP_068223715.1, 213 aa)
  (1) uridine + ATP = UMP + ADP + H(+). (2) cytidine + ATP = CMP + ADP + H(+)
- DeoA, Thymidine phosphorylase (COG0213; EC 2.4.2.4): AYR53_RS01010 (WP_068222360.1, 434 aa)
  thymidine + phosphate = 2-deoxy-alpha-D-ribose 1-phosphate + thymine
- NrdB, Ribonucleotide reductase beta subunit (COG0208; EC 1.17.4.1): AYR53_RS06690 (WP_068281087.1, 329 aa)
  a 2'-deoxyribonucleoside 5'-diphosphate + [thioredoxin]-disulfide + H2O = a ribonucleoside 5'-diphosphate + [thioredoxin]-dithiol
- NrdA, Ribonucleotide reductase alpha subunit (COG0209; EC 1.17.4.1): AYR53_RS06695 (WP_068281085.1, 723 aa)
  a 2'-deoxyribonucleoside 5'-diphosphate + [thioredoxin]-disulfide + H2O = a ribonucleoside 5'-diphosphate + [thioredoxin]-dithiol
- Tdk, Thymidine kinase (COG1435; EC 2.7.1.21): AYR53_RS10865 (WP_068225128.1, 196 aa)
  thymidine + ATP = dTMP + ADP + H(+)
- URH1, Pyrimidine-specific ribonucleoside hydrolase (COG1957; EC 3.2.2.8): AYR53_RS03925 (WP_068279185.1, 288 aa), AYR53_RS07675 (WP_068223489.1, 318 aa), AYR53_RS07685 (WP_068223495.1, 311 aa)
  a pyrimidine ribonucleoside + H2O = a pyrimidine nucleobase + D-ribose
Not found in this genome: Cdd (COG0295), SsnA (COG0402), Udp (COG2820)

Pathway or system: Pyrimidine salvage.
